Protoheme biosynthesis in Cryobacterium gelidum

Class: Porphyrin-containing compound metabolism. Proteins placed by automatic annotation (unreviewed entries).

Member: coproporphyrin ferrochelatase (EC 4.99.1.9). Genes: cpfC (E3T50_08950, A0A4R9AV25)
  Fe-coproporphyrin III + 2 H(+) = coproporphyrin III + Fe(2+) [RHEA:49572]
